Pathway: Valine, leucine and isoleucine biosynthesis - Spongiibacter nanhainus
KEGG pathway snan00290
Organism: Spongiibacter nanhainus (Prokaryotes > Bacteria > other Gammaproteobacteria > Spongiibacter)
The steps and any description are KEGG's general ones. This genome's genes are matched to them by orthology.
Only part of this genome's gene assignments is listed here.
Class: Metabolism > Amino acid metabolism

[Valine/isoleucine biosynthesis, pyruvate => valine / 2-oxobutanoate => isoleucine (module M00019, complete in this genome)]
1) Pyruvate => (S)-2-Acetolactate. (S)-2-Acetolactate + CO2 <=> 2 Pyruvate (R00226, EC 2.2.1.6). Catalysed by acetolactate synthase I/III small subunit: ilvN (I6N98_11525).
2) (S)-2-Acetolactate <=> 3-Hydroxy-3-methyl-2-oxobutanoic acid (R05071, EC 1.1.1.86). Catalysed by ketol-acid reductoisomerase: ilvC (I6N98_14530).
3) 3-Hydroxy-3-methyl-2-oxobutanoic acid <=> (R)-2,3-Dihydroxy-3-methylbutanoate. (R)-2,3-Dihydroxy-3-methylbutanoate + NADP+ <=> 3-Hydroxy-3-methyl-2-oxobutanoic acid + NADPH + H+ (R04440, EC 1.1.1.86). Catalysed by ketol-acid reductoisomerase: ilvC.
Alternative to steps 2-3: (S)-2-Acetolactate => (R)-2,3-Dihydroxy-3-methylbutanoate. (R)-2,3-Dihydroxy-3-methylbutanoate + NADP+ <=> (S)-2-Acetolactate + NADPH + H+ (R04439, EC 1.1.1.86). Catalysed by ketol-acid reductoisomerase: ilvC.
4) (R)-2,3-Dihydroxy-3-methylbutanoate => 3-Methyl-2-oxobutanoic acid. (R)-2,3-Dihydroxy-3-methylbutanoate <=> 3-Methyl-2-oxobutanoic acid + H2O (R04441, EC 4.2.1.9). Catalysed by dihydroxy-acid dehydratase: ilvD (I6N98_17515).
5) 3-Methyl-2-oxobutanoic acid => L-Valine. Reaction R01214.
6) New starting compound: 2-Oxobutanoate => (S)-2-Aceto-2-hydroxybutanoate. Pyruvate + 2-Oxobutanoate <=> (S)-2-Aceto-2-hydroxybutanoate + CO2 (R08648, EC 2.2.1.6). Catalysed by acetolactate synthase I/III small subunit: ilvN.
7) (S)-2-Aceto-2-hydroxybutanoate <=> (R)-3-Hydroxy-3-methyl-2-oxopentanoate (R05069, EC 1.1.1.86). Catalysed by ketol-acid reductoisomerase: ilvC.
8) (R)-3-Hydroxy-3-methyl-2-oxopentanoate <=> (R)-2,3-Dihydroxy-3-methylpentanoate. (R)-2,3-Dihydroxy-3-methylpentanoate + NADP+ <=> (R)-3-Hydroxy-3-methyl-2-oxopentanoate + NADPH + H+ (R05068, EC 1.1.1.86). Catalysed by ketol-acid reductoisomerase: ilvC.
9) (R)-2,3-Dihydroxy-3-methylpentanoate => (S)-3-Methyl-2-oxopentanoic acid. (R)-2,3-Dihydroxy-3-methylpentanoate <=> (S)-3-Methyl-2-oxopentanoic acid + H2O (R05070, EC 4.2.1.9). Catalysed by dihydroxy-acid dehydratase: ilvD.
10) (S)-3-Methyl-2-oxopentanoic acid => L-Isoleucine. Reaction R02199.

[Leucine biosynthesis, 2-oxoisovalerate => 2-oxoisocaproate (module M00432, complete in this genome)]
1) 3-Methyl-2-oxobutanoic acid + Acetyl-CoA => alpha-Isopropylmalate. alpha-Isopropylmalate + CoA <=> Acetyl-CoA + 3-Methyl-2-oxobutanoic acid + H2O (R01213, EC 2.3.3.13). Catalysed by 2-isopropylmalate synthase: leuA (I6N98_05520).
2) alpha-Isopropylmalate <=> (2R,3S)-3-Isopropylmalate. alpha-Isopropylmalate <=> 2-Isopropylmaleate + H2O (R03968, EC 4.2.1.33). Catalysed by 3-isopropylmalate/(R)-2-methylmalate dehydratase large subunit: leuC (I6N98_10245); 3-isopropylmalate/(R)-2-methylmalate dehydratase small subunit: leuD (I6N98_10240). Then: (2R,3S)-3-Isopropylmalate <=> 2-Isopropylmaleate + H2O (R04001, EC 4.2.1.33). Catalysed by 3-isopropylmalate/(R)-2-methylmalate dehydratase large subunit: leuC; 3-isopropylmalate/(R)-2-methylmalate dehydratase small subunit: leuD.
3) (2R,3S)-3-Isopropylmalate => 4-Methyl-2-oxopentanoate. (2R,3S)-3-Isopropylmalate + NAD+ <=> (2S)-2-Isopropyl-3-oxosuccinate + NADH + H+ (R04426, EC 1.1.1.85). Catalysed by 3-isopropylmalate dehydrogenase: leuB (I6N98_10235). Then: 4-Methyl-2-oxopentanoate + CO2 <=> (2S)-2-Isopropyl-3-oxosuccinate (R01652). Non-enzymatic.

[Isoleucine biosynthesis, pyruvate => 2-oxobutanoate (module M00535, partly present)]
1) Pyruvate => (R)-2-Methylmalate. Reaction R07399.
2) (R)-2-Methylmalate => 2-Methylmaleate. (R)-2-Methylmalate <=> 2-Methylmaleate + H2O (R03896, EC 4.2.1.35). Catalysed by 3-isopropylmalate/(R)-2-methylmalate dehydratase large subunit: leuC; 3-isopropylmalate/(R)-2-methylmalate dehydratase small subunit: leuD.
3) 2-Methylmaleate => D-erythro-3-Methylmalate. 2-Methylmaleate + H2O <=> D-erythro-3-Methylmalate (R03898, EC 4.2.1.35). Catalysed by 3-isopropylmalate/(R)-2-methylmalate dehydratase large subunit: leuC; 3-isopropylmalate/(R)-2-methylmalate dehydratase small subunit: leuD.
4) D-erythro-3-Methylmalate => 2-Oxobutanoate. 2-Oxobutanoate + CO2 + NADH + H+ <=> D-erythro-3-Methylmalate + NAD+ (R00994, EC 1.1.1.85). Catalysed by 3-isopropylmalate dehydrogenase: leuB.

[Further reactions]
L-Threonine => 2-Oxobutanoate. L-Threonine <=> 2-Oxobutanoate + Ammonia (R00996, EC 4.3.1.19). Catalysed by threonine dehydratase: ilvA (I6N98_17225).

[Modules complete in this genome]
Valine/isoleucine biosynthesis, pyruvate => valine / 2-oxobutanoate => isoleucine (M00019)
Isoleucine biosynthesis, threonine => 2-oxobutanoate => isoleucine (M00570)
Leucine biosynthesis, 2-oxoisovalerate => 2-oxoisocaproate (M00432)
